Organism: Frankliniella occidentalis. Proteins placed by automatic annotation (unreviewed entries).

Member: glycine hydroxymethyltransferase (EC 2.1.2.1). Genes: LOC113211977 (A0A6J1T3Y4)
  (6R)-5,10-methylene-5,6,7,8-tetrahydrofolate + glycine + H2O = (6S)-5,6,7,8-tetrahydrofolate + L-serine [RHEA:15481]
Member: methenyltetrahydrofolate cyclohydrolase (EC 3.5.4.9); methylenetetrahydrofolate dehydrogenase (NADP(+)) (EC 1.5.1.5); formate--tetrahydrofolate ligase (EC 6.3.4.3). Genes: LOC113209893 (A0A6J1SRJ4)
  (6R)-5,10-methenyltetrahydrofolate + H2O = (6R)-10-formyltetrahydrofolate + H(+) [RHEA:23700]
  (6R)-5,10-methylene-5,6,7,8-tetrahydrofolate + NADP(+) = (6R)-5,10-methenyltetrahydrofolate + NADPH [RHEA:22812]
  (6S)-5,6,7,8-tetrahydrofolate + formate + ATP = (6R)-10-formyltetrahydrofolate + ADP + phosphate [RHEA:20221]

Pathway: tetrahydrofolate interconversion (one-carbon metabolism) in Frankliniella occidentalis.
